Metabolic network bigg_iAF1260 of Escherichia coli (strain K12): one group of reactions.

- Dihydrodipicolinate reductase (NADPH) (DHDPRy): NADPH + H(+) + (S)-2,3-dihydrodipicolinate => NADP(+) + (S)-2,3,4,5-tetrahydrodipicolinate [cytoplasm]. Genes: dapB
- Hypoxanthine dehydrogenase (HXAND): NAD(+) + hypoxanthine + H2O => NADH + xanthine + H(+) [cytoplasm]. Genes: xdhA and xdhB and xdhC
- Ribonucleoside-diphosphate reductase (ADP) (RNDR1): ADP + Thioredoxin => [thioredoxin]-disulfide + dADP + H2O [cytoplasm]. Genes: (nrdA and nrdB and trxC) or (nrdA and nrdB and trxA)
- Ribonucleoside-diphosphate reductase (GDP) (RNDR2): GDP + Thioredoxin => [thioredoxin]-disulfide + dGDP + H2O [cytoplasm]. Genes: (nrdA and nrdB and trxC) or (nrdA and nrdB and trxA)
- Ribonucleoside-diphosphate reductase (CDP) (RNDR3): CDP + Thioredoxin => [thioredoxin]-disulfide + dCDP + H2O [cytoplasm]. Genes: (nrdA and nrdB and trxC) or (nrdA and nrdB and trxA)
- Ribonucleoside-diphosphate reductase (UDP) (RNDR4): UDP + Thioredoxin => [thioredoxin]-disulfide + dUDP + H2O [cytoplasm]. Genes: (nrdA and nrdB and trxC) or (nrdA and nrdB and trxA)
- Xanthine dehydrogenase (XAND): NAD(+) + xanthine + H2O => urate + NADH + H(+) [cytoplasm]. Genes: xdhA and xdhB and xdhC
- 1-hydroxy-2-methyl-2-(E)-butenyl 4-diphosphate reductase (ipdp) (IPDPS): NADH + 1-hydroxy-2-methyl-2-(E)-butenyl 4-diphosphate => NAD(+) + isopentenyl diphosphate + H2O [cytoplasm]. Genes: ispH
- 1-hydroxy-2-methyl-2-(E)-butenyl 4-diphosphate reductase (dmpp) (DMPPS): NADH + 1-hydroxy-2-methyl-2-(E)-butenyl 4-diphosphate => dimethylallyl diphosphate + NAD(+) + H2O [cytoplasm]. Genes: ispH
- Formate-hydrogen lyase (FHL): H(+) + formate => H2 + CO2 [cytoplasm]. Genes: (fdhF and hycB and hycC and hycD and hycE and hycF and hycG) or (fdhF and hyfA and hyfB and hyfC and hyfD and hyfE and hyfF and hyfG and hyfH and hyfI and hyfJ)

Group: Oxidoreductases: acting on CH or CH2 groups (EC 1.17)
